# Photosynthesis > photophosphorylation

Organism: Brassica rapa
Source: MapMan bin assignment (PLAZA 5.0)

Photosynthesis > photophosphorylation > photosystem II (210):
BraA03t10859Z, BraA06t23762Z, BraA07t30375Z, BraSC138t45558Z, BraA01t00872Z, BraA01t03359Z, BraA05t21880Z, BraSC25t45862Z, BraSC59t46578Z, BraA06t25672Z, BraA07t31058Z, BraA09t36606Z, BraSC138t45573Z, BraA08t32644Z, BraA03t09390Z, BraSC59t46517Z, BraA01t02295Z, BraA02t06992Z, BraSC138t45559Z, BraSC103t45469Z, BraSC59t46586Z, BraA07t28393Z, BraA08t34267Z, BraA02t07471Z, BraA02t07110Z,
BraA06t24429Z, BraA08t35650Z, BraA05t21476Z, BraA02t04683Z, BraSC59t46577Z, BraA06t25380Z, BraA02t08561Z, BraSC138t45561Z, BraSC140t45584Z, BraA10t42775Z, BraA01t01881Z, BraA03t13765Z, BraA05t21414Z, BraSC103t45450Z, BraA03t12363Z, BraSC103t45461Z, BraSC140t45604Z, BraSC25t45852Z, BraSC151t45700Z, BraSC103t45479Z, BraA03t14832Z, BraA03t14819Z, BraSC151t45688Z, BraA02t06507Z, BraA01t00278Z,
BraA09t36640Z, BraA10t43251Z, BraA05t22255Z, BraA05t20408Z, BraA09t36453Z, BraA05t20069Z, BraA09t38789Z, BraSC179t45795Z, BraA03t15119Z, BraSC138t45560Z, BraA05t20398Z, BraSC25t45863Z, BraA04t18139Z, BraA09t39430Z, BraSC138t45570Z, BraA08t34435Z, BraA05t19098Z, BraSC103t45460Z, BraA10t44928Z, BraA06t24359Z, BraA09t41180Z, BraA09t38130Z, BraSC25t45865Z, BraSC58t46480Z, BraA02t07252Z,
BraA09t37888Z, BraA07t31927Z, BraSC39t46201Z, BraA05t20417Z, BraA05t21288Z, BraA03t09444Z, BraA04t17859Z, BraSC138t45572Z, BraSC143t45685Z, BraA03t12093Z, BraA06t25418Z, BraSC59t46576Z, BraA10t42481Z, BraSC103t45470Z, BraSC59t46587Z, BraA08t34122Z, BraA05t22747Z, BraA03t15532Z, BraA02t04902Z, BraA02t06246Z, BraA09t35743Z, BraA03t13354Z, BraA05t22502Z, BraA06t27400Z, BraA01t00414Z,
BraA09t39179Z, BraA05t20070Z, BraA08t33594Z, BraA06t23458Z, BraA07t31340Z, BraSC143t45683Z, BraA06t23413Z, BraSC58t46424Z, BraA08t32973Z, BraSC36t46054Z, BraA09t41489Z, BraA01t01842Z, BraA04t15889Z, BraSC58t46436Z, BraA06t25422Z, BraA08t35071Z, BraA09t42161Z, BraA06t27016Z, BraA02t06225Z, BraA01t00665Z, BraA09t35987Z, BraA09t35849Z, BraA01t02850Z, BraA07t28392Z, BraSC25t45860Z,
BraSC103t45463Z, BraA07t29461Z, BraA07t28808Z, BraA08t35627Z, BraA07t30866Z, BraSC58t46498Z, BraSC58t46425Z, BraA10t44632Z, BraA03t12220Z, BraSC140t45582Z, BraSC58t46423Z, BraA07t29416Z, BraA08t33406Z, BraSC138t45571Z, BraSC151t45689Z, BraA01t02211Z, BraA07t31583Z, BraA09t38434Z, BraSC25t45851Z, BraA07t30869Z, BraA09t35922Z, BraA07t28313Z, BraA05t22226Z, BraA08t35497Z, BraA09t39431Z,
BraA07t28809Z, BraA08t35505Z, BraA03t09988Z, BraSC140t45601Z, BraA06t25378Z, BraA04t16445Z, BraA05t21659Z, BraA03t10902Z, BraA06t25419Z, BraA07t29682Z, BraA03t15091Z, BraA09t41251Z, BraSC140t45613Z, BraSC103t45472Z, BraA02t07050Z, BraA01t01206Z, BraA03t13441Z, BraA05t19605Z, BraA03t14143Z, BraA08t32855Z, BraA07t31656Z, BraA03t13589Z, BraA06t25434Z, BraA09t42022Z, BraA09t39178Z,
BraA06t25420Z, BraSC25t45861Z, BraA01t03491Z, BraSC143t45684Z, BraA07t31052Z, BraA04t18923Z, BraA05t20445Z, BraA07t31457Z, BraSC151t45697Z, BraA04t16171Z, BraA03t09706Z, BraA07t28418Z, BraSC143t45675Z, BraSC256t45933Z, BraSC59t46585Z, BraA03t11170Z, BraA07t31114Z, BraA02t06110Z, BraSC103t45462Z, BraA10t44428Z, BraSC58t46426Z, BraSC59t46588Z, BraA06t25379Z, BraA08t32972Z, BraA02t05118Z,
BraA02t09367Z, BraA05t20641Z, BraA05t23204Z, BraA09t37523Z, BraSC103t45471Z, BraA10t42802Z, BraSC179t45789Z, BraA02t08099Z, BraA02t06368Z, BraA10t42792Z

Photosynthesis > photophosphorylation > cytochrome b6/f complex (41):
BraSC25t45907Z, BraA10t44390Z, BraA08t32431Z, BraA01t00188Z, BraA08t32979Z, BraSC138t45537Z, BraSC58t46490Z, BraSC58t46437Z, BraA08t33759Z, BraSC103t45426Z, BraA01t00625Z, BraSC59t46548Z, BraSC103t45468Z, BraSC143t45663Z, BraA03t10874Z, BraA09t40924Z, BraSC143t45634Z, BraA02t08477Z, BraA06t25381Z, BraSC179t45777Z, BraSC103t45458Z, BraA05t22019Z, BraA01t03022Z, BraSC59t46589Z, BraA09t35905Z,
BraA02t06108Z, BraA03t12231Z, BraSC25t45859Z, BraA05t20549Z, BraSC58t46427Z, BraSC59t46574Z, BraSC103t45459Z, BraA03t15122Z, BraA07t30415Z, BraSC59t46575Z, BraSC138t45556Z, BraSC25t45864Z, BraSC138t45569Z, BraSC59t46584Z, BraSC58t46428Z, BraSC138t45574Z

Photosynthesis > photophosphorylation > Cytb6/f to PS-I electron carriers (5):
BraA07t31695Z BraA08t34878Z BraA02t07911Z BraA06t24747Z BraA07t29309Z

Photosynthesis > photophosphorylation > photosystem I (64):
BraA01t00862Z, BraA01t02788Z, BraA01t03159Z, BraA01t03856Z, BraA02t07887Z, BraA03t14902Z, BraA04t15822Z, BraA04t16182Z, BraA04t18167Z, BraA05t20025Z, BraA05t20631Z, BraA05t22161Z, BraA06t23221Z, BraA06t23412Z, BraA06t23749Z, BraA06t25102Z, BraA06t25417Z, BraA06t26017Z, BraA06t27576Z, BraA07t28739Z, BraA07t29182Z, BraA07t29908Z, BraA07t30194Z, BraA08t32097Z, BraA08t32272Z,
BraA08t32611Z, BraA08t32752Z, BraA08t33062Z, BraA08t33169Z, BraA08t33949Z, BraA08t34405Z, BraA08t34933Z, BraA08t35432Z, BraA09t35867Z, BraA09t36500Z, BraA09t37314Z, BraA09t39022Z, BraA09t39132Z, BraA09t39690Z, BraA09t40240Z, BraA09t40274Z, BraA09t41937Z, BraA10t43927Z, BraSC103t45428Z, BraSC103t45457Z, BraSC103t45466Z, BraSC103t45474Z, BraSC138t45568Z, BraSC140t45575Z, BraSC143t45661Z,
BraSC151t45698Z, BraSC179t45775Z, BraSC25t45838Z, BraSC25t45847Z, BraSC25t45848Z, BraSC25t45858Z, BraSC25t45866Z, BraSC25t45867Z, BraSC25t45909Z, BraSC58t46421Z, BraSC58t46429Z, BraSC59t46550Z, BraSC59t46591Z, BraSC59t46592Z

Photosynthesis > photophosphorylation > linear electron flow (19):
- BraA04t17667Z
- BraA08t35287Z
- BraA09t37334Z
- BraSC39t46181Z
- BraA01t03099Z
- BraA09t38912Z
- BraA09t35950Z
- BraA06t23973Z
- BraA03t11867Z
- BraA09t36656Z
- BraA05t21908Z
- BraA08t32902Z
- BraA10t44801Z
- BraA03t12356Z
- BraA09t35751Z
- BraA01t02178Z
- BraA07t29542Z
- BraA02t08479Z
- BraA08t34890Z

Photosynthesis > photophosphorylation > cyclic electron flow (4):
- BraA03t14454Z
- BraA03t13600Z
- BraA01t01359Z
- BraA03t12145Z

Photosynthesis > photophosphorylation > chlororespiration (89):
BraA01t01220Z BraA01t01306Z BraA01t01458Z BraA01t03847Z BraA01t04665Z BraA02t05470Z BraA02t05605Z BraA02t06417Z BraA02t06739Z BraA02t07833Z BraA02t08231Z BraA03t09921Z BraA03t10347Z BraA03t10546Z BraA03t10646Z BraA03t10875Z BraA03t11859Z BraA03t12975Z BraA03t14356Z BraA03t14550Z BraA04t17189Z BraA04t17694Z BraA04t18948Z BraA05t19656Z BraA05t20001Z
BraA05t20640Z BraA05t22152Z BraA05t23200Z BraA06t23237Z BraA06t23477Z BraA06t24199Z BraA06t24371Z BraA06t24606Z BraA06t25426Z BraA06t25427Z BraA06t27695Z BraA07t28482Z BraA07t29058Z BraA07t29567Z BraA07t31278Z BraA07t31596Z BraA08t32121Z BraA08t34256Z BraA09t38522Z BraA09t41348Z BraA09t41607Z BraA10t43431Z BraA10t43432Z BraA10t43964Z BraSC103t45424Z
BraSC103t45429Z BraSC103t45430Z BraSC103t45431Z BraSC103t45432Z BraSC103t45493Z BraSC138t45534Z BraSC138t45539Z BraSC143t45656Z BraSC143t45657Z BraSC143t45658Z BraSC143t45659Z BraSC143t45665Z BraSC179t45772Z BraSC179t45773Z BraSC179t45776Z BraSC25t45841Z BraSC25t45842Z BraSC25t45843Z BraSC25t45872Z BraSC25t45873Z BraSC25t45874Z BraSC25t45905Z BraSC25t45911Z BraSC25t45914Z BraSC58t46413Z
BraSC58t46414Z BraSC58t46415Z BraSC58t46462Z BraSC58t46484Z BraSC58t46485Z BraSC59t46530Z BraSC59t46546Z BraSC59t46549Z BraSC59t46551Z BraSC59t46552Z BraSC59t46553Z BraSC59t46554Z BraSC59t46561Z BraSC59t46597Z

Photosynthesis > photophosphorylation > ATP synthase complex (31):
- BraSC143t45678Z
- BraA03t12067Z
- BraA01t00579Z
- BraSC140t45595Z
- BraA04t17899Z
- BraSC59t46515Z
- BraSC151t45692Z
- BraSC59t46516Z
- BraA09t38713Z
- BraA06t25425Z
- BraSC25t45886Z
- BraA01t01909Z
- BraA03t11005Z
- BraA09t38512Z
- BraSC143t45677Z
- BraA07t28394Z
- BraSC58t46416Z
- BraSC151t45693Z
- BraA09t41216Z
- BraA06t26922Z
- BraSC25t45844Z
- BraSC140t45594Z
- BraSC140t45611Z
- BraA02t07517Z
- BraA07t29180Z
- BraA09t38182Z
- BraA08t35073Z
- BraA03t12200Z
- BraSC179t45790Z
- BraSC140t45592Z
- BraSC151t45691Z

Identifier: 1.1
Parent bin: Photosynthesis
Child terms with annotated genes: Photosynthesis > photophosphorylation > photosystem II (210); Photosynthesis > photophosphorylation > cytochrome b6/f complex (41); Photosynthesis > photophosphorylation > Cytb6/f to PS-I electron carriers (5); Photosynthesis > photophosphorylation > photosystem I (64); Photosynthesis > photophosphorylation > linear electron flow (19); Photosynthesis > photophosphorylation > cyclic electron flow (4); Photosynthesis > photophosphorylation > chlororespiration (89); Photosynthesis > photophosphorylation > ATP synthase complex (31)
